# Photosynthesis > photophosphorylation > photosystem II > photosynthetic acclimation > non-photochemical quenching (NPQ) > qH-type antenna quenching

Organism: Manihot esculenta
Source: MapMan bin assignment (MapMan store resource 540)

Photosynthesis > photophosphorylation > photosystem II > photosynthetic acclimation > non-photochemical quenching (NPQ) > qH-type antenna quenching > regulatory protein (SOQ1) (1):
LOC110623051

Photosynthesis > photophosphorylation > photosystem II > photosynthetic acclimation > non-photochemical quenching (NPQ) > qH-type antenna quenching > regulatory protein (ROQH1) (1):
LOC110600899

Identifier: 1.1.1.5.3.2
Parent bin: Photosynthesis > photophosphorylation > photosystem II > photosynthetic acclimation > non-photochemical quenching (NPQ)
Child terms with annotated genes: Photosynthesis > photophosphorylation > photosystem II > photosynthetic acclimation > non-photochemical quenching (NPQ) > qH-type antenna quenching > regulatory protein (SOQ1) (1); Photosynthesis > photophosphorylation > photosystem II > photosynthetic acclimation > non-photochemical quenching (NPQ) > qH-type antenna quenching > regulatory protein (ROQH1) (1)
